# Protein homeostasis > protein quality control > plastidial Hsp70 chaperone system > co-chaperone (Hsp40)

Organism: Arabidopsis thaliana
Source: MapMan bin assignment (MapMan store resource 532)

Genes assigned to this bin (4):
- AT4G39960 (Molecular chaperone Hsp40/DnaJ family protein)
- AT1G80030 (Molecular chaperone Hsp40/DnaJ family protein)
- AT2G22360 (DNAJ heat shock family protein)
- AT3G17830 (Molecular chaperone Hsp40/DnaJ family protein)

Identifier: 19.1.4.2
Parent bin: Protein homeostasis > protein quality control > plastidial Hsp70 chaperone system
